A KEGG organism pathway
Organism: Moraxella nasovis (Prokaryotes > Bacteria > other Gammaproteobacteria > Moraxella)
Projected from a reference pathway through KEGG orthologs, so not all of it need apply to this organism.

## Reactions
  Nicotinate D-ribonucleotide <=> Deamino-NAD+. ATP + Nicotinate D-ribonucleotide <=> Diphosphate + Deamino-NAD+ (R03005, EC 2.7.7.1). Catalysed by bifunctional NMN adenylyltransferase/nudix hydrolase: LU293_04020.
  Deamino-NAD+ => NAD+. ATP + Deamino-NAD+ + L-Glutamine + H2O <=> AMP + Diphosphate + NAD+ + L-Glutamate (R00257, EC 6.3.5.1). Catalysed by NAD+ synthase (glutamine-hydrolysing): LU293_02155.
  Succinate semialdehyde => Succinate. Succinate semialdehyde + NAD+ + H2O <=> Succinate + NADH + H+ (R00713, EC 1.2.1.16). Catalysed by succinate-semialdehyde dehydrogenase / glutarate-semialdehyde dehydrogenase: LU293_02535.
  Succinate semialdehyde => Succinate. Succinate semialdehyde + NADP+ + H2O <=> Succinate + NADPH + H+ (R00714, EC 1.2.1.16, 1.2.1.79). Catalysed by succinate-semialdehyde dehydrogenase / glutarate-semialdehyde dehydrogenase: LU293_02535.
  Nicotinate D-ribonucleotide <=> Nicotinate. Nicotinate D-ribonucleotide + Diphosphate + ADP + Orthophosphate <=> Nicotinate + 5-Phospho-alpha-D-ribose 1-diphosphate + ATP + H2O + H+ (R01724, EC 6.3.4.21). Catalysed by nicotinate phosphoribosyltransferase: pncB (LU293_09395).
  Deamino-NAD+ => Nicotinate D-ribonucleotide. Deamino-NAD+ + H2O <=> AMP + Nicotinate D-ribonucleotide (R03004, EC 3.6.1.22, 3.6.1.9). Catalysed by NAD+ diphosphatase: nudC (LU293_09720); nucleoside triphosphate diphosphatase: mazG (LU293_05215).
  Nicotinamide => Nicotinate. Nicotinamide + H2O <=> Nicotinate + Ammonia (R01268, EC 3.5.1.19). Catalysed by nicotinamidase/pyrazinamidase: LU293_08240.
  NAD+ => Nicotinamide D-ribonucleotide. NAD+ + H2O <=> AMP + Nicotinamide D-ribonucleotide (R00103, EC 3.6.1.22, 3.6.1.9). Catalysed by NAD+ diphosphatase: nudC; nucleoside triphosphate diphosphatase: mazG.
  Nicotinamide D-ribonucleotide <=> NAD+. ATP + Nicotinamide D-ribonucleotide <=> Diphosphate + NAD+ (R00137, EC 2.7.7.1). Catalysed by bifunctional NMN adenylyltransferase/nudix hydrolase: LU293_04020.
  NAD+ => NADP+. ATP + NAD+ <=> ADP + NADP+ (R00104, EC 2.7.1.23). Catalysed by NAD+ kinase: LU293_01470, LU293_07585.
  NAD+ <=> NADP+. NADPH + NAD+ <=> NADP+ + NADH (R00112, EC 1.6.1.1). Catalysed by NAD(P) transhydrogenase: sthA (LU293_09345).

This pathway is Nicotinate and nicotinamide metabolism - Moraxella nasovis.
KEGG pathway mns00760
Class: Metabolism > Metabolism of cofactors and vitamins
